MapMan bin: Cell wall organisation > cell wall proteins > hydroxyproline-rich glycoprotein activities > extensin activities > LRR-domain extensin
Species: Avicennia marina
Database: MapMan bin assignment (PLAZA 5.0)
Identifier: 21.4.1.3.2
Parent bin: Cell wall organisation > cell wall proteins > hydroxyproline-rich glycoprotein activities > extensin activities

Genes assigned to this bin (7):
- MSTRG.10478
- MSTRG.9959
- MSTRG.19417
- MSTRG.4054
- MSTRG.10682
- MSTRG.27716
- MSTRG.6805
